Lipopolysaccharide biosynthesis in Octadecabacter ascidiaceicola

Class: Bacterial outer membrane biogenesis. Proteins placed by automatic annotation (unreviewed entries).

Member: 3-deoxy-8-phosphooctulonate synthase (EC 2.5.1.55). Genes: kdsA (OCA8868_03241, A0A238KPY5)
  D-arabinose 5-phosphate + phosphoenolpyruvate + H2O = 3-deoxy-alpha-D-manno-2-octulosonate-8-phosphate + phosphate [RHEA:14053]
